Trehalose biosynthesis in Novosphingobium mathurense

Class: Glycan biosynthesis. Proteins placed by automatic annotation (unreviewed entries).

Member: alpha,alpha-trehalose-phosphate synthase (UDP-forming) (EC 2.4.1.15). Genes: SAMN06295987_105192 (A0A1U6IC18)
  D-glucose 6-phosphate + UDP-alpha-D-glucose = alpha,alpha-trehalose 6-phosphate + UDP + H(+) [RHEA:18889]
Member: trehalose-phosphatase (EC 3.1.3.12). Genes: SAMN06295987_105194 (A0A1U6IC61)
  alpha,alpha-trehalose 6-phosphate + H2O = alpha,alpha-trehalose + phosphate [RHEA:23420]
